Fatty acid activation (endoplasmic reticular) in Monodelphis domestica
Subsystem of 13616 (GEMsforTrophicLevels), a genome-scale metabolic model of Monodelphis domestica. It holds 55 reactions and 10 genes.

1. Long-Chain-Fatty-Acid Coenzyme A Ligase (HMR_2942), EC 6.2.1.3
   AMP + lauroyl-CoA + PPi <=> ATP + CoA + lauric acid  (endoplasmic reticulum)
   Genes: LOC100025546 or SLC27A2 or ACSL1 or ACSL5 or ACSL4 or ACSBG1 or ACSL3 or MEIKIN or ENSMODG00000049985

2. Long-Chain-Fatty-Acid Coenzyme A Ligase (HMR_2943), EC 6.2.1.3
   AMP + PPi + tridecanoyl-CoA <=> ATP + CoA + tridecylic acid  (endoplasmic reticulum)
   Genes: LOC100025546 or SLC27A2 or ACSL1 or ACSL5 or ACSL4 or ACSBG1 or ACSL3 or MEIKIN or ENSMODG00000049985

3. Long-Chain-Fatty-Acid Coenzyme A Ligase (HMR_2944), EC 6.2.1.3
   AMP + myristoyl-CoA + PPi <=> ATP + CoA + myristic acid  (endoplasmic reticulum)
   Genes: LOC100025546 or SLC27A2 or ACSL1 or ACSL5 or ACSL4 or ACSBG1 or ACSL3 or MEIKIN or ENSMODG00000049985

4. Long-Chain-Fatty-Acid Coenzyme A Ligase (HMR_2945), EC 6.2.1.3
   5-tetradecenoyl-CoA + AMP + PPi <=> ATP + CoA + physeteric acid  (endoplasmic reticulum)
   Genes: LOC100025546 or SLC27A2 or ACSL1 or ACSL5 or ACSL4 or ACSBG1 or ACSL3 or MEIKIN or ENSMODG00000049985

5. Long-Chain-Fatty-Acid Coenzyme A Ligase (HMR_2946), EC 6.2.1.3
   (9E)-tetradecenoic acid + ATP + CoA <=> (9E)-tetradecenoyl-CoA + AMP + PPi  (endoplasmic reticulum)
   Genes: LOC100025546 or SLC27A2 or ACSL1 or ACSL5 or ACSL4 or ACSBG1 or ACSL3 or MEIKIN or ENSMODG00000049985

6. Long-Chain-Fatty-Acid Coenzyme A Ligase (HMR_2947), EC 6.2.1.3
   (7Z)-tetradecenoic acid + ATP + CoA <=> (7Z)-tetradecenoyl-CoA + AMP + PPi  (endoplasmic reticulum)
   Genes: LOC100025546 or SLC27A2 or ACSL1 or ACSL5 or ACSL4 or ACSBG1 or ACSL3 or MEIKIN or ENSMODG00000049985

7. Long-Chain-Fatty-Acid Coenzyme A Ligase (HMR_2948), EC 6.2.1.3
   AMP + pentadecanoyl-CoA + PPi <=> ATP + CoA + pentadecylic acid  (endoplasmic reticulum)
   Genes: LOC100025546 or SLC27A2 or ACSL1 or ACSL5 or ACSL4 or ACSBG1 or ACSL3 or MEIKIN or ENSMODG00000049985

8. HMR_2949, EC 6.2.1.3
   AMP + palmitoyl-CoA + PPi <=> ATP + CoA + palmitate  (endoplasmic reticulum)
   Genes: LOC100025546 or SLC27A2 or ACSL1 or ACSL5 or ACSL4 or ACSBG1 or ACSL3 or MEIKIN or ENSMODG00000049985
   Evidence: PMID 8584017, 10548543, 17379924, 17681178

9. Long-Chain-Fatty-Acid Coenzyme A Ligase (HMR_2951), EC 6.2.1.3
   7-hexadecenoyl-CoA + AMP + PPi <=> 7-palmitoleic acid + ATP + CoA  (endoplasmic reticulum)
   Genes: LOC100025546 or SLC27A2 or ACSL1 or ACSL5 or ACSL4 or ACSBG1 or ACSL3 or MEIKIN or ENSMODG00000049985

10. HMR_2952, EC 6.2.1.3
   AMP + palmitoleoyl-CoA + PPi <=> ATP + CoA + palmitolate  (endoplasmic reticulum)
   Genes: LOC100025546 or SLC27A2 or ACSL1 or ACSL5 or ACSL4 or ACSBG1 or ACSL3 or MEIKIN or ENSMODG00000049985
   Evidence: PMID 8584017, 9784915, 10479480

11. Long-Chain-Fatty-Acid Coenzyme A Ligase (HMR_2954), EC 6.2.1.3
   AMP + heptadecanoyl-CoA + PPi <=> ATP + CoA + margaric acid  (endoplasmic reticulum)
   Genes: LOC100025546 or SLC27A2 or ACSL1 or ACSL5 or ACSL4 or ACSBG1 or ACSL3 or MEIKIN or ENSMODG00000049985

12. Long-Chain-Fatty-Acid Coenzyme A Ligase (HMR_2955), EC 6.2.1.3
   (10Z)-heptadecenoic acid + ATP + CoA <=> (10Z)-heptadecenoyl-CoA + AMP + PPi  (endoplasmic reticulum)
   Genes: LOC100025546 or SLC27A2 or ACSL1 or ACSL5 or ACSL4 or ACSBG1 or ACSL3 or MEIKIN or ENSMODG00000049985

13. Long-Chain-Fatty-Acid Coenzyme A Ligase (HMR_2956), EC 6.2.1.3
   9-heptadecenoyl-CoA + AMP + PPi <=> 9-heptadecylenic acid + ATP + CoA  (endoplasmic reticulum)
   Genes: LOC100025546 or SLC27A2 or ACSL1 or ACSL5 or ACSL4 or ACSBG1 or ACSL3 or MEIKIN or ENSMODG00000049985

14. Long-Chain-Fatty-Acid Coenzyme A Ligase (HMR_2957), EC 6.2.1.3
   AMP + PPi + stearoyl-CoA <=> ATP + CoA + stearate  (endoplasmic reticulum)
   Genes: LOC100025546 or SLC27A2 or ACSL1 or LOC100024487 or ACSL5 or ACSL4 or ACSBG1 or ACSL3 or MEIKIN or ENSMODG00000049985
   Evidence: PMID 8584017

15. HMR_2959, EC 6.2.1.3
   ATP + CoA + oleate => AMP + oleoyl-CoA + PPi  (endoplasmic reticulum)
   Genes: LOC100025546 or SLC27A2 or ACSL1 or ACSL5 or ACSL4 or ACSBG1 or ACSL3 or MEIKIN or ENSMODG00000049985
   Evidence: PMID 8584017

16. Long-Chain-Fatty-Acid Coenzyme A Ligase (HMR_2961), EC 6.2.1.3
   (9E)-octadecenoyl-CoA + AMP + PPi <=> ATP + CoA + elaidate  (endoplasmic reticulum)
   Genes: LOC100025546 or SLC27A2 or ACSL1 or ACSL5 or ACSL4 or ACSBG1 or ACSL3 or MEIKIN or ENSMODG00000049985

17. Long-Chain-Fatty-Acid Coenzyme A Ligase (HMR_2962), EC 6.2.1.3
   (13Z)-octadecenoic acid + ATP + CoA <=> (13Z)-octadecenoyl-CoA + AMP + PPi  (endoplasmic reticulum)
   Genes: LOC100025546 or SLC27A2 or ACSL1 or ACSL5 or ACSL4 or ACSBG1 or ACSL3 or MEIKIN or ENSMODG00000049985

18. Long-Chain-Fatty-Acid Coenzyme A Ligase (HMR_2963), EC 6.2.1.3
   AMP + cis-vaccenoyl-CoA + PPi <=> ATP + cis-vaccenic acid + CoA  (endoplasmic reticulum)
   Genes: LOC100025546 or SLC27A2 or ACSL1 or ACSL5 or ACSL4 or ACSBG1 or ACSL3 or MEIKIN or ENSMODG00000049985

19. Long-Chain-Fatty-Acid Coenzyme A Ligase (HMR_2964), EC 6.2.1.3
   (6Z,9Z)-octadecadienoic acid + ATP + CoA <=> (6Z,9Z)-octadecadienoyl-CoA + AMP + PPi  (endoplasmic reticulum)
   Genes: LOC100025546 or SLC27A2 or ACSL1 or ACSL5 or ACSL4 or ACSBG1 or ACSL3 or MEIKIN or ENSMODG00000049985

20. Long-Chain-Fatty-Acid Coenzyme A Ligase (HMR_2965), EC 6.2.1.3
   AMP + nonadecanoyl-CoA + PPi <=> ATP + CoA + nonadecylic acid  (endoplasmic reticulum)
   Genes: LOC100025546 or SLC27A2 or ACSL1 or ACSL5 or ACSL4 or ACSBG1 or ACSL3 or MEIKIN or ENSMODG00000049985

21. Long-Chain-Fatty-Acid Coenzyme A Ligase (HMR_2966), EC 6.2.1.3
   AMP + eicosanoyl-CoA + PPi <=> ATP + CoA + eicosanoate  (endoplasmic reticulum)
   Genes: LOC100025546 or SLC27A2 or ACSL1 or ACSL5 or ACSL4 or ACSBG1 or ACSL3 or MEIKIN or ENSMODG00000049985

22. Long-Chain-Fatty-Acid Coenzyme A Ligase (HMR_2967), EC 6.2.1.3
   (11Z)-eicosenoyl-CoA + AMP + PPi <=> ATP + cis-gondoic acid + CoA  (endoplasmic reticulum)
   Genes: LOC100025546 or SLC27A2 or ACSL1 or ACSL5 or ACSL4 or ACSBG1 or ACSL3 or MEIKIN or ENSMODG00000049985

23. Long-Chain-Fatty-Acid Coenzyme A Ligase (HMR_2968), EC 6.2.1.3
   (13Z)-eicosenoic acid + ATP + CoA <=> (13Z)-eicosenoyl-CoA + AMP + PPi  (endoplasmic reticulum)
   Genes: LOC100025546 or SLC27A2 or ACSL1 or ACSL5 or ACSL4 or ACSBG1 or ACSL3 or MEIKIN or ENSMODG00000049985

24. Long-Chain-Fatty-Acid Coenzyme A Ligase (HMR_2969), EC 6.2.1.3
   9-eicosenoic acid + ATP + CoA <=> 9-eicosenoyl-CoA + AMP + PPi  (endoplasmic reticulum)
   Genes: LOC100025546 or SLC27A2 or ACSL1 or ACSL5 or ACSL4 or ACSBG1 or ACSL3 or MEIKIN or ENSMODG00000049985

25. Long-Chain-Fatty-Acid Coenzyme A Ligase (HMR_2970), EC 6.2.1.3
   (8Z,11Z)-eicosadienoyl-CoA + AMP + PPi <=> 8,11-eicosadienoic acid + ATP + CoA  (endoplasmic reticulum)
   Genes: LOC100025546 or SLC27A2 or ACSL1 or ACSL5 or ACSL4 or ACSBG1 or ACSL3 or MEIKIN or ENSMODG00000049985

26. Long-Chain-Fatty-Acid Coenzyme A Ligase (HMR_2971), EC 6.2.1.3
   (5Z,8Z,11Z)-eicosatrienoyl-CoA + AMP + PPi <=> ATP + CoA + mead acid  (endoplasmic reticulum)
   Genes: LOC100025546 or SLC27A2 or ACSL1 or ACSL5 or ACSL4 or ACSBG1 or ACSL3 or MEIKIN or ENSMODG00000049985

27. Long-Chain-Fatty-Acid Coenzyme A Ligase (HMR_2972), EC 6.2.1.3
   AMP + heneicosanoyl-CoA + PPi <=> ATP + CoA + henicosanoic acid  (endoplasmic reticulum)
   Genes: LOC100025546 or SLC27A2 or ACSL1 or ACSL5 or ACSL4 or ACSBG1 or ACSL3 or MEIKIN or ENSMODG00000049985

28. Long-Chain-Fatty-Acid Coenzyme A Ligase (HMR_2973), EC 6.2.1.3
   AMP + docosanoyl-CoA + PPi <=> ATP + behenic acid + CoA  (endoplasmic reticulum)
   Genes: LOC100025546 or SLC27A2 or ACSL1 or ACSL5 or ACSL4 or ACSBG1 or ACSL3 or MEIKIN or ENSMODG00000049985

29. Long-Chain-Fatty-Acid Coenzyme A Ligase (HMR_2974), EC 6.2.1.3
   (13Z)-docosenoyl-CoA + AMP + PPi <=> ATP + cis-erucic acid + CoA  (endoplasmic reticulum)
   Genes: LOC100025546 or SLC27A2 or ACSL1 or ACSL5 or ACSL4 or ACSBG1 or ACSL3 or MEIKIN or ENSMODG00000049985

30. Long-Chain-Fatty-Acid Coenzyme A Ligase (HMR_2975), EC 6.2.1.3
   (11Z)-docosenoyl-CoA + AMP + PPi <=> ATP + cis-cetoleic acid + CoA  (endoplasmic reticulum)
   Genes: LOC100025546 or SLC27A2 or ACSL1 or ACSL5 or ACSL4 or ACSBG1 or ACSL3 or MEIKIN or ENSMODG00000049985

31. Long-Chain-Fatty-Acid Coenzyme A Ligase (HMR_2976), EC 6.2.1.3
   AMP + PPi + tricosanoyl-CoA <=> ATP + CoA + tricosanoic acid  (endoplasmic reticulum)
   Genes: LOC100025546 or SLC27A2 or ACSL1 or ACSL5 or ACSL4 or ACSBG1 or ACSL3 or MEIKIN or ENSMODG00000049985

32. Long-Chain-Fatty-Acid Coenzyme A Ligase (HMR_2977), EC 6.2.1.3
   AMP + PPi + tetracosanoyl-CoA <=> ATP + CoA + lignocerate  (endoplasmic reticulum)
   Genes: LOC100025546 or SLC27A2 or ACSL1 or ACSL5 or ACSL4 or ACSBG1 or ACSL3 or MEIKIN or ENSMODG00000049985

33. Long-Chain-Fatty-Acid Coenzyme A Ligase (HMR_2978), EC 6.2.1.3
   (15Z)-tetracosenoyl-CoA + AMP + PPi <=> ATP + CoA + nervonic acid  (endoplasmic reticulum)
   Genes: LOC100025546 or SLC27A2 or ACSL1 or ACSL5 or ACSL4 or ACSBG1 or ACSL3 or MEIKIN or ENSMODG00000049985

34. Long-Chain-Fatty-Acid Coenzyme A Ligase (HMR_2979), EC 6.2.1.3
   AMP + hexacosanoyl-CoA + PPi <=> ATP + cerotic acid + CoA  (endoplasmic reticulum)
   Genes: LOC100025546 or SLC27A2 or ACSL1 or ACSL5 or ACSL4 or ACSBG1 or ACSL3 or MEIKIN or ENSMODG00000049985

35. Long-Chain-Fatty-Acid Coenzyme A Ligase (HMR_2980), EC 6.2.1.3
   AMP + hexacosenoyl-CoA + PPi <=> ATP + CoA + ximenic acid  (endoplasmic reticulum)
   Genes: LOC100025546 or SLC27A2 or ACSL1 or ACSL5 or ACSL4 or ACSBG1 or ACSL3 or MEIKIN or ENSMODG00000049985

36. HMR_2981, EC 6.2.1.3
   AMP + linolenoyl-CoA + PPi <=> ATP + CoA + linolenate  (endoplasmic reticulum)
   Genes: LOC100025546 or SLC27A2 or ACSL1 or ACSL5 or ACSL4 or ACSBG1 or ACSL3 or MEIKIN or ENSMODG00000049985

37. Long-Chain-Fatty-Acid Coenzyme A Ligase (HMR_2982), EC 6.2.1.3
   (6Z,9Z,12Z,15Z)-octadecatetraenoyl-CoA + AMP + PPi <=> ATP + CoA + stearidonic acid  (endoplasmic reticulum)
   Genes: LOC100025546 or SLC27A2 or ACSL1 or ACSL5 or ACSL4 or ACSBG1 or ACSL3 or MEIKIN or ENSMODG00000049985

38. Long-Chain-Fatty-Acid Coenzyme A Ligase (HMR_2983), EC 6.2.1.3
   (8Z,11Z,14Z,17Z)-eicosatetraenoyl-CoA + AMP + PPi <=> ATP + CoA + omega-3-arachidonic acid  (endoplasmic reticulum)
   Genes: LOC100025546 or SLC27A2 or ACSL1 or ACSL5 or ACSL4 or ACSBG1 or ACSL3 or MEIKIN or ENSMODG00000049985

39. HMR_2984, EC 6.2.1.3
   (5Z,8Z,11Z,14Z,17Z)-eicosapentaenoyl-CoA + AMP + PPi <=> ATP + CoA + EPA  (endoplasmic reticulum)
   Genes: LOC100025546 or SLC27A2 or ACSL1 or ACSL5 or ACSL4 or ACSBG1 or ACSL3 or MEIKIN or ENSMODG00000049985
   Evidence: PMID 10479480, 9784915

40. Long-Chain-Fatty-Acid Coenzyme A Ligase (HMR_2985), EC 6.2.1.3
   (7Z,10Z,13Z,16Z,19Z)-docosapentaenoyl-CoA + AMP + PPi <=> ATP + CoA + DPA  (endoplasmic reticulum)
   Genes: LOC100025546 or SLC27A2 or ACSL1 or ACSL5 or ACSL4 or ACSBG1 or ACSL3 or MEIKIN or ENSMODG00000049985

41. Long-Chain-Fatty-Acid Coenzyme A Ligase (HMR_2986), EC 6.2.1.3
   (9Z,12Z,15Z,18Z,21Z)-TPA + ATP + CoA <=> (9Z,12Z,15Z,18Z,21Z)-tetracosapentaenoyl-CoA + AMP + PPi  (endoplasmic reticulum)
   Genes: LOC100025546 or SLC27A2 or ACSL1 or ACSL5 or ACSL4 or ACSBG1 or ACSL3 or MEIKIN or ENSMODG00000049985

42. HMR_2987, EC 6.2.1.3
   (6Z,9Z,12Z,15Z,18Z,21Z)-THA + ATP + CoA <=> (6Z,9Z,12Z,15Z,18Z,21Z)-tetracosahexaenoyl-CoA + AMP + PPi  (endoplasmic reticulum)
   Genes: LOC100025546 or SLC27A2 or ACSL1 or ACSL5 or ACSL4 or ACSBG1 or ACSL3 or MEIKIN or ENSMODG00000049985
   Evidence: PMID 9784915

43. Long-Chain-Fatty-Acid Coenzyme A Ligase (HMR_2988), EC 6.2.1.3
   (4Z,7Z,10Z,13Z,16Z,19Z)-docosahexaenoyl-CoA + AMP + PPi <=> ATP + CoA + DHA  (endoplasmic reticulum)
   Genes: LOC100025546 or SLC27A2 or ACSL1 or ACSL5 or ACSL4 or ACSBG1 or ACSL3 or MEIKIN or ENSMODG00000049985

44. Long-Chain-Fatty-Acid Coenzyme A Ligase (HMR_2989), EC 6.2.1.3
   (11Z,14Z,17Z)-eicosatrienoic acid + ATP + CoA <=> (11Z,14Z,17Z)-eicosatrienoyl-CoA + AMP + PPi  (endoplasmic reticulum)
   Genes: LOC100025546 or SLC27A2 or ACSL1 or ACSL5 or ACSL4 or ACSBG1 or ACSL3 or MEIKIN or ENSMODG00000049985

45. Long-Chain-Fatty-Acid Coenzyme A Ligase (HMR_2990), EC 6.2.1.3
   13,16,19-docosatrienoic acid + ATP + CoA <=> 13,16,19-docosatrienoyl-CoA + AMP + PPi  (endoplasmic reticulum)
   Genes: LOC100025546 or SLC27A2 or ACSL1 or ACSL5 or ACSL4 or ACSBG1 or ACSL3 or MEIKIN or ENSMODG00000049985

46. HMR_2991, EC 6.2.1.3
   AMP + linoleoyl-CoA + PPi <=> ATP + CoA + linoleate  (endoplasmic reticulum)
   Genes: LOC100025546 or SLC27A2 or ACSL1 or ACSL5 or ACSL4 or ACSBG1 or ACSL3 or MEIKIN or ENSMODG00000049985
   Evidence: PMID 8584017

47. HMR_2992, EC 6.2.1.3
   AMP + gamma-linolenoyl-CoA + PPi <=> ATP + CoA + gamma-linolenate  (endoplasmic reticulum)
   Genes: LOC100025546 or SLC27A2 or ACSL1 or ACSL5 or ACSL4 or ACSBG1 or ACSL3 or MEIKIN or ENSMODG00000049985
   Evidence: PMID 8584017

48. Long-Chain-Fatty-Acid Coenzyme A Ligase (HMR_2994), EC 6.2.1.3
   AMP + dihomo-gamma-linolenoyl-CoA + PPi <=> ATP + CoA + dihomo-gamma-linolenate  (endoplasmic reticulum)
   Genes: LOC100025546 or SLC27A2 or ACSL1 or ACSL5 or ACSL4 or ACSBG1 or ACSL3 or MEIKIN or ENSMODG00000049985

49. HMR_2996, EC 6.2.1.3
   AMP + arachidonyl-CoA + PPi <=> arachidonate + ATP + CoA  (endoplasmic reticulum)
   Genes: LOC100025546 or SLC27A2 or ACSL1 or ACSL5 or ACSL4 or ACSBG1 or ACSL3 or MEIKIN or ENSMODG00000049985
   Evidence: PMID 8584017, 12525535, 11889465

50. Long-Chain-Fatty-Acid Coenzyme A Ligase (HMR_2998), EC 6.2.1.3
   (7Z,10Z,13Z,16Z)-docosatetraenoyl-CoA + AMP + PPi <=> adrenic acid + ATP + CoA  (endoplasmic reticulum)
   Genes: LOC100025546 or SLC27A2 or ACSL1 or ACSL5 or ACSL4 or ACSBG1 or ACSL3 or MEIKIN or ENSMODG00000049985

51. Long-Chain-Fatty-Acid Coenzyme A Ligase (HMR_2999), EC 6.2.1.3
   (9Z,12Z,15Z,18Z)-TTA + ATP + CoA <=> (9Z,12Z,15Z,18Z)-tetracosatetraenoyl-CoA + AMP + PPi  (endoplasmic reticulum)
   Genes: LOC100025546 or SLC27A2 or ACSL1 or ACSL5 or ACSL4 or ACSBG1 or ACSL3 or MEIKIN or ENSMODG00000049985

52. HMR_3000, EC 6.2.1.3
   (6Z,9Z,12Z,15Z,18Z)-TPA + ATP + CoA <=> (6Z,9Z,12Z,15Z,18Z)-tetracosapentaenoyl-CoA + AMP + PPi  (endoplasmic reticulum)
   Genes: LOC100025546 or SLC27A2 or ACSL1 or ACSL5 or ACSL4 or ACSBG1 or ACSL3 or MEIKIN or ENSMODG00000049985
   Evidence: PMID 10479480, 9784915

53. Long-Chain-Fatty-Acid Coenzyme A Ligase (HMR_3001), EC 6.2.1.3
   (4Z,7Z,10Z,13Z,16Z)-DPA + ATP + CoA <=> (4Z,7Z,10Z,13Z,16Z)-docosapentaenoyl-CoA + AMP + PPi  (endoplasmic reticulum)
   Genes: LOC100025546 or SLC27A2 or ACSL1 or ACSL5 or ACSL4 or ACSBG1 or ACSL3 or MEIKIN or ENSMODG00000049985

54. Long-Chain-Fatty-Acid Coenzyme A Ligase (HMR_3002), EC 6.2.1.3
   (11Z,14Z)-eicosadienoic acid + ATP + CoA <=> (11Z,14Z)-eicosadienoyl-CoA + AMP + PPi  (endoplasmic reticulum)
   Genes: LOC100025546 or SLC27A2 or ACSL1 or ACSL5 or ACSL4 or ACSBG1 or ACSL3 or MEIKIN or ENSMODG00000049985

55. Long-Chain-Fatty-Acid Coenzyme A Ligase (HMR_3003), EC 6.2.1.3
   (13Z,16Z)-docosadienoic acid + ATP + CoA <=> (13Z,16Z)-docosadienoyl-CoA + AMP + PPi  (endoplasmic reticulum)
   Genes: LOC100025546 or SLC27A2 or ACSL1 or ACSL5 or ACSL4 or ACSBG1 or ACSL3 or MEIKIN or ENSMODG00000049985